superpathway of pyrimidine deoxyribonucleotides de novo biosynthesis

Organism: Nelumbo nucifera
Source: SacredlotusCyc enzyme list, placed on PMN pathways by enzyme name (computationally predicted pathway/genome database)

Steps:
[UMP biosynthesis I]
1. 2 ATP + L-glutamine + hydrogen carbonate + H2O => L-glutamate + carbamoyl phosphate + 2 ADP + phosphate + 2 H+ (EC 6.3.5.5; CARBPSYN-RXN)
   enzyme: carbamoyl phosphate synthetase, encoded by LOC104611000, LOC104600938, LOC104594765, LOC104588652
2. L-aspartate + carbamoyl phosphate => H+ + N-carbamoyl-L-aspartate + phosphate (EC 2.1.3.2; ASPCARBTRANS-RXN)
   enzyme: aspartate carbamoyltransferase, encoded by LOC104594081, LOC104588044
3. H+ + N-carbamoyl-L-aspartate => (S)-dihydroorotate + H2O (EC 3.5.2.3; DIHYDROOROT-RXN)
   enzyme: dihydroorotase, encoded by LOC104599400, LOC104608207
4. an electron-transfer quinone + (S)-dihydroorotate [in] => an electron-transfer quinol + orotate [in] (EC 1.3.5.2; DIHYDROOROTATE-DEHYDROGENASE-RXN; location: inner membrane (sensu Gram-negative Bacteria))
   enzyme: dihydroorotate dehydrogenase, encoded by LOC104592016
5. 5-phospho-α-D-ribose 1-diphosphate + orotate => orotidine 5'-phosphate + diphosphate (EC 2.4.2.10; OROPRIBTRANS-RXN)
   enzyme: orotate phosphoribosyltransferase, encoded by LOC104608808
6. orotidine 5'-phosphate + H+ => UMP + CO2 (EC 4.1.1.23; OROTPDECARB-RXN)
   enzyme: orotidine-5'-phosphate decarboxylase, encoded by LOC104608808
[UTP and CTP de novo biosynthesis]
7. ATP + UMP => ADP + UDP (EC 2.7.4.22, 2.7.4.14; RXN-12002)
   enzyme: UMP kinase, encoded by LOC104598600, LOC104609882, LOC104587412, LOC104612522, LOC104590333, LOC104603923, LOC104606422
8. ATP + UDP => ADP + UTP (EC 2.7.4.6; UDPKIN-RXN)
   no enzyme is linked to this step in the database
9. ATP + UTP + L-glutamine + H2O => 2 H+ + ADP + phosphate + CTP + L-glutamate (EC 6.3.4.2; CTPSYN-RXN)
   enzyme: CTP synthetase, encoded by LOC104610836, LOC104589866, LOC104605125
[pyrimidine deoxyribonucleotides de novo biosynthesis I]
10. UDP + a reduced thioredoxin => dUDP + an oxidized thioredoxin + H2O (EC 1.17.4.1; UDPREDUCT-RXN)
   enzyme: ribonucleoside-diphosphate reductase, encoded by LOC104592884, LOC104599944, LOC104612844, LOC104589604, LOC104591729
11. ATP + dUDP => ADP + dUTP (EC 2.7.4.6; DUDPKIN-RXN)
   no enzyme is linked to this step in the database
12. dUTP + H2O => H+ + dUMP + diphosphate (EC 3.6.1.23, 3.6.1.9; DUTP-PYROP-RXN)
   enzyme: dUTP diphosphatase, encoded by LOC104601889, LOC104595717
13. a 5,10-methylenetetrahydrofolate + dUMP => dTMP + a 7,8-dihydrofolate (EC 2.1.1.45; THYMIDYLATESYN-RXN)
   enzyme: thymidylate synthase, encoded by LOC104595633
14. ATP + dTMP => ADP + dTDP (EC 2.7.4.12, 2.7.4.13, 2.7.4.9; DTMPKI-RXN)
   enzyme: dTMP kinase, encoded by LOC104592950, LOC104593915, LOC104593916
15. ATP + dTDP => ADP + dTTP (EC 2.7.4.6; DTDPKIN-RXN)
   no enzyme is linked to this step in the database
16. H2O + CTP => H+ + phosphate + CDP (EC 3.6.1.15; RXN-12195)
   no enzyme is linked to this step in the database
17. CDP + a reduced thioredoxin => dCDP + an oxidized thioredoxin + H2O (EC 1.17.4.1; CDPREDUCT-RXN)
   enzyme: ribonucleoside-diphosphate reductase, encoded by LOC104592884, LOC104599944, LOC104612844, LOC104589604, LOC104591729
18. ATP + dCDP => ADP + dCTP (EC 2.7.4.6; DCDPKIN-RXN)
   no enzyme is linked to this step in the database

Genes (31): LOC104611000, LOC104600938, LOC104594765, LOC104588652, LOC104594081, LOC104588044, LOC104599400, LOC104608207, LOC104592016, LOC104608808, LOC104598600, LOC104609882, LOC104587412, LOC104612522, LOC104590333, LOC104603923, LOC104606422, LOC104610836, LOC104589866, LOC104605125, LOC104592884, LOC104599944, LOC104612844, LOC104589604, LOC104591729, LOC104601889, LOC104595717, LOC104595633, LOC104592950, LOC104593915, LOC104593916

Identifier: PWY-7211
Pathway class: Pyrimidine Deoxyribonucleotide De Novo Biosynthesis
Sub-pathways: UTP and CTP de novo biosynthesis; UMP biosynthesis I; superpathway of pyrimidine ribonucleotides de novo biosynthesis; pyrimidine deoxyribonucleotides de novo biosynthesis I
Linked pathways: L-glutamine -> L-glutamine biosynthesis I; L-aspartate -> L-aspartate biosynthesis

Summary (from the reference record of this pathway):
General Background Pyrimidine and purine nucleoside triphosphates are the activated precursors of DNA and RNA. The pyrimidine deoxyribonucleoside triphosphate dCTP and dTTP are incorporated into DNA while the ribonucleoside triphosphates CTP and UTP are incorporated into RNA. In addition, their diphosphates form activated derivatives of other molecules, such as UDP-α-D-glucose, CMP-3-deoxy-β-D-manno-octulosonate and dTDP-α-D-fucopyranose, for use in biosynthesis of polysaccharides, glycoproteins and phospholipids [PMID 9576794, 12369616, 16024685, 16669783]. In addition to de novo biosynthesis, salvage pathways reutilize exogenous free bases and nucleosides and some of the resulting pyrimidine nucleotides can enter the de novo biosynthesis pathways (see pyrimidine ribonucleosides salvage I, pyrimidine nucleobases salvage I and pyrimidine deoxyribonucleosides salvage). The de novo biosynthetic pathways consume relatively large amounts of high energy phosphate and reducing power, and thus organisms prefer to use salvage pathways when possible. However, the de novo biosynthetic pathways are necessary when exogenous precursors are limiting. In order to conserve resources, the de novo pathways are regulated both by allosteric enzymes and at the gene expression level. These essential, evolutionarily conserved biosynthetic and salvage pathways are found in both prokaryotes and eukaryotes. The pyrimidine nucleotide de novo biosynthetic pathway derives in part from the central metabolic precursors oxaloacetate and D-ribose 5-phosphate. L-aspartate, a precursor of pyrimidine ribonucleotides, is derived from oxaloacetate, which is generated in the TCA cycle. About This Pathway This superpathway illustrates the universal do novo biosynthetic route for producing pyrimidine ribonucleotides (CDP and UDP), and the most common route in which these ribonucleotides are converted to the deoxyribonucleotides, including the DNA-specific thymine deoxyribonucleoside triphosphate dTTP. This pathway is universal, and is found in archaea, bacteria, fungi, plants and animals. Deoxyribonucleotides are synthesized by reduction of ribonucleotides at the C2' position, which in this pathway is catalyzed by the rate-limiting enzyme EC 1.17.4.1, ribonucleoside-diphosphate reductase. Since this enzyme, which plays a central role in DNA replication and repair, can only perform the reduction of nucleoside-diphosphates, the conversion of the product of de novo biosynthesis, UMP, to a deoxyuridine form requires phosphorylation to UDP followed by reduction to dUDP. Likewise, reduction of the first cytidine-nucleotide that is formed de novo, CTP, to a deoxycytidine form requires dephosphorylation to CDP followed by reduction to dCDP. Formation of the DNA-specific end product dTTP requires reductive methylation of dUMP to dTMP by 5,10-methylenetetrahydropteroyl mono-L-glutamate catalyzed by thymidylate synthase (EC 2.1.1.45). The enzyme only accepts the mono-phosphorylated form dUMP. Thus, the first deoxyuridine nucleotide that is formed, dUDP, needs to be converted to the monophosphate form. This is done in two steps - phosphorylation to dUTP, followed by the removal of a diphosphate group, resulting in dUMP. Once dTMP is formed, two phosphorylations follow to form dTTP. The first step is catalyzed by the highly specific thymidylate kinase, while the second step is catalyzed by the broad substrate range enzyme nucleoside diphosphate kinase. In organisms that contain the enzyme dCTP deaminase (EC 3.5.4.13"), a second route forms dUMP from dCDP. dCDP is phosphorylated to dCTP, followed by deamination to dUTP and hydrolysis to dUMP (see pyrimidine deoxyribonucleotides de novo biosynthesis II).
